# Xylene degradation - Gemmatimonas aurantiaca
KEGG pathway gau00622
Organism: Gemmatimonas aurantiaca (Prokaryotes > Bacteria > Gemmatimonadota > Gemmatimonas)
The steps and any description are KEGG's general ones. This genome's genes are matched to them by orthology.
Class: Metabolism > Xenobiotics biodegradation and metabolism

## Reactions
4-Methylcatechol => 2-Hydroxy-5-methyl-cis,cis-muconic semialdehyde. 4-Methylcatechol + Oxygen <=> 2-Hydroxy-5-methyl-cis,cis-muconic semialdehyde (R05295, EC 1.13.11.2). Catalysed by catechol 2,3-dioxygenase: GAU_2905.
2,3-Dihydroxytoluene => 2-Hydroxy-6-keto-2,4-heptadienoate. 2,3-Dihydroxytoluene + Oxygen <=> 2-Hydroxy-6-keto-2,4-heptadienoate (R04089, EC 1.13.11.2). Catalysed by catechol 2,3-dioxygenase: GAU_2905.
